MapMan bin: Cytoskeleton organisation > microfilament network > actin-membrane compartment interaction > NET-type actin-membrane nexus protein families
Species: Citrus clementina
Database: MapMan bin assignment (PLAZA 5.0)
Identifier: 20.2.5.1
Parent bin: Cytoskeleton organisation > microfilament network > actin-membrane compartment interaction
Child terms with annotated genes: Cytoskeleton organisation > microfilament network > actin-membrane compartment interaction > NET-type actin-membrane nexus protein families > actin-binding protein (NET1) (2); Cytoskeleton organisation > microfilament network > actin-membrane compartment interaction > NET-type actin-membrane nexus protein families > actin-binding protein (NET2) (2); Cytoskeleton organisation > microfilament network > actin-membrane compartment interaction > NET-type actin-membrane nexus protein families > actin-binding protein (NET3) (1); Cytoskeleton organisation > microfilament network > actin-membrane compartment interaction > NET-type actin-membrane nexus protein families > actin-binding protein (NET4) (2)

Cytoskeleton organisation > microfilament network > actin-membrane compartment interaction > NET-type actin-membrane nexus protein families > actin-binding protein (NET1) (2):
- LOC18032891 (protein NETWORKED 1A)
- LOC18048274 (protein NETWORKED 1D)

Cytoskeleton organisation > microfilament network > actin-membrane compartment interaction > NET-type actin-membrane nexus protein families > actin-binding protein (NET2) (2):
LOC18040809, LOC18037300

Cytoskeleton organisation > microfilament network > actin-membrane compartment interaction > NET-type actin-membrane nexus protein families > actin-binding protein (NET3) (1):
- LOC18048168 (protein NETWORKED 3C)

Cytoskeleton organisation > microfilament network > actin-membrane compartment interaction > NET-type actin-membrane nexus protein families > actin-binding protein (NET4) (2):
- LOC18044869 (protein NETWORKED 4B)
- LOC18040593 (protein NETWORKED 4B)
